# Tyrosine metabolism - Phenylobacterium parvum
KEGG pathway phb00350
Organism: Phenylobacterium parvum (Prokaryotes > Bacteria > Alphaproteobacteria > Phenylobacterium)
Genes are placed on KEGG's reference pathway by orthology. The organism may not use every step.
Only part of this genome's gene assignments is listed here.
Class: Metabolism > Amino acid metabolism

[Reactions]
L-Tyrosine <=> 3-(4-Hydroxyphenyl)pyruvate. L-Tyrosine + 2-Oxoglutarate <=> 3-(4-Hydroxyphenyl)pyruvate + L-Glutamate (R00734, EC 2.6.1.1, 2.6.1.9). Catalysed by aspartate aminotransferase: HYN04_04215; histidinol-phosphate aminotransferase: HYN04_02105.
4-Maleylacetoacetate <=> 4-Fumarylacetoacetate (R03181, EC 5.2.1.2). Catalysed by maleylacetoacetate isomerase: maiA (HYN04_01030).
4-Hydroxyphenylacetaldehyde => 4-Hydroxyphenylethanol. 4-Hydroxyphenylethanol + NAD+ <=> 4-Hydroxyphenylacetaldehyde + NADH + H+ (R04304, EC 1.1.1.90). Catalysed by aryl-alcohol dehydrogenase: HYN04_02870.
Succinate semialdehyde => Succinate. Succinate semialdehyde + NAD+ + H2O <=> Succinate + NADH + H+ (R00713, EC 1.2.1.16). Catalysed by succinate-semialdehyde dehydrogenase / glutarate-semialdehyde dehydrogenase: HYN04_12145.
Succinate semialdehyde => Succinate. Succinate semialdehyde + NADP+ + H2O <=> Succinate + NADPH + H+ (R00714, EC 1.2.1.16, 1.2.1.79). Catalysed by succinate-semialdehyde dehydrogenase / glutarate-semialdehyde dehydrogenase: HYN04_12145.
3,4-Dihydroxyphenylethyleneglycol <=> 3,4-Dihydroxymandelaldehyde. 3,4-Dihydroxyphenylethyleneglycol + NAD+ <=> 3,4-Dihydroxymandelaldehyde + NADH + H+ (R04880, EC 1.1.1.1). Catalysed by S-(hydroxymethyl)glutathione dehydrogenase / alcohol dehydrogenase: HYN04_01825.
